One subsystem of EMBL GEMs Stenoxybacter acetivorans DSM 19021, a genome-scale metabolic model of Stenoxybacter acetivorans DSM 19021: 4 reactions and 4 genes.
The model file names no subsystems; reactions are grouped by the subsystem or pathway that their identifiers have in BiGG, VMH, KEGG or MetaCyc, so a group may be only a fragment of its pathway.

- H2O + 2-Methylprop-2-enoyl-CoA → (S)-3-Hydroxyisobutyryl-CoA in the cytosol. 3-hydroxyacyl-CoA dehydratase (3-hydroxyisobutyryl-CoA) (mitochondria) (EC 4.2.1.17), no gene assigned.
- H2O + Trans-2-Methylbut-2-enoyl-CoA ⇌ (S)-3-Hydroxy-2-methylbutyryl-CoA in the cytosol. 2 Methylprop 2 enoyl CoA  2 Methylbut 2 enoyl CoA (EC 4.2.1.17), encoded by WP_037586386.1.
- NAD+ + (S)-3-Hydroxy-2-methylbutyryl-CoA ⇌ H+ + NADH + 2-Methyl-3-acetoacetyl-CoA in the cytosol. 3 hydroxyacyl CoA dehydrogenase  2 Methylacetoacetyl CoA (EC 1.1.1.35), encoded by WP_037586631.1.
- CoA + 2-Methyl-3-acetoacetyl-CoA → Acetyl-CoA + Propanoyl-CoA in the cytosol. 2-Methylacetyl-CoA thiolase (EC 2.3.1.9), encoded by WP_037585703.1 or WP_037586128.1.

Subsystem: Valine, leucine and isoleucine degradation